Organism: Solanum tuberosum
Source: MapMan bin assignment (Mercator4 v7, UniTato)

Genes assigned to this bin (1):
- Soltu.DM.07G013330

MapMan bin: Protein modification > lipidation > Cys-linked prenylation > postprenylation processing > prenyl protease
Identifier: 18.3.3.3.3
Parent bin: Protein modification > lipidation > Cys-linked prenylation > postprenylation processing
